Lysine degradation - Methylovorus sp. MP688
KEGG pathway mep00310
Organism: Methylovorus sp. MP688 (Prokaryotes > Bacteria > Betaproteobacteria > Methylovorus)
The steps and any description are KEGG's general ones. This genome's genes are matched to them by orthology.
Class: Metabolism > Amino acid metabolism

Reactions:
5-Aminopentanoate <=> 5-Oxopentanoate. 5-Aminopentanoate + 2-Oxoglutarate <=> 5-Oxopentanoate + L-Glutamate (R02274, EC 2.6.1.48). Catalysed by 4-aminobutyrate aminotransferase / (S)-3-amino-2-methylpropionate transaminase / 5-aminovalerate transaminase: gabT (MPQ_1273).
Enzyme N6-(dihydrolipoyl)lysine => Enzyme N6-(lipoyl)lysine. Enzyme N6-(dihydrolipoyl)lysine + NAD+ <=> Enzyme N6-(lipoyl)lysine + NADH + H+ (R07618, EC 1.8.1.4). Catalysed by dihydrolipoyl dehydrogenase: lpd (MPQ_0690).
D-Lysine <=> 6-Amino-2-oxohexanoate. D-Lysine + 2-Oxo acid <=> 6-Amino-2-oxohexanoate + D-Amino acid (R02851, EC 2.6.1.21). Catalysed by D-alanine transaminase: MPQ_2488.
